Organism: Limimaricola pyoseonensis. Proteins placed by automatic annotation (unreviewed entries).

Sub-pathway: alpha-ribazole from 5,6-dimethylbenzimidazole
Step 1 of 2: nicotinate-nucleotide--dimethylbenzimidazole phosphoribosyltransferase (EC 2.4.2.21). Genes: cobT (SAMN04488567_1684, A0A1G7CXJ2)
  5,6-dimethylbenzimidazole + nicotinate beta-D-ribonucleotide = alpha-ribazole 5'-phosphate + nicotinate + H(+) [RHEA:11196]

Pathway: alpha-ribazole biosynthesis (nucleoside biosynthesis) in Limimaricola pyoseonensis.
